L-valine biosynthesis in Anaerosacchariphilus polymeriproducens

Class: Amino-acid biosynthesis. Proteins placed by automatic annotation (unreviewed entries).

Sub-pathway: L-valine from pyruvate
Step 1 of 4: acetolactate synthase (EC 2.2.1.6). Genes: DWV06_10175 (A0A371AUM7), ilvB (DWV06_10325, A0A371AUP0), DWV06_06400 (A0A371AWJ8), ilvB (DWV06_06405, A0A371AWL1)
  2 pyruvate + H(+) = (2S)-2-acetolactate + CO2 [RHEA:25249]
Step 2 of 4: ketol-acid reductoisomerase (NADP(+)) (EC 1.1.1.86); ketol-acid reductoisomerase [NAD(P)(+)] (EC 1.1.1.383). Genes: ilvC (DWV06_10170, A0A371AUL8)
  (2R)-2,3-dihydroxy-3-methylbutanoate + NADP(+) = (2S)-2-acetolactate + NADPH + H(+) [RHEA:22068]
  (2R,3R)-2,3-dihydroxy-3-methylpentanoate + NADP(+) = (S)-2-ethyl-2-hydroxy-3-oxobutanoate + NADPH + H(+) [RHEA:13493]
Step 3 of 4: dihydroxy-acid dehydratase (EC 4.2.1.9). Genes: ilvD (DWV06_10330, A0A371AUP3)
  (2R,3R)-2,3-dihydroxy-3-methylpentanoate = (S)-3-methyl-2-oxopentanoate + H2O [RHEA:27694]
  (2R)-2,3-dihydroxy-3-methylbutanoate = 3-methyl-2-oxobutanoate + H2O [RHEA:24809]
Step 4 of 4: branched-chain-amino-acid transaminase (EC 2.6.1.42). Genes: DWV06_06395 (A0A371AWR6)
  L-isoleucine + 2-oxoglutarate = (S)-3-methyl-2-oxopentanoate + L-glutamate [RHEA:24801]
  L-valine + 2-oxoglutarate = 3-methyl-2-oxobutanoate + L-glutamate [RHEA:24813]
  L-leucine + 2-oxoglutarate = 4-methyl-2-oxopentanoate + L-glutamate [RHEA:18321]
